Organism: Bradyrhizobium jicamae. Proteins placed by automatic annotation (unreviewed entries).

Sub-pathway: (S)-tetrahydrodipicolinate from L-aspartate
Step 1 of 4: aspartate kinase (EC 2.7.2.4). Genes: CQ12_18165 (A0A0R3KHT9), CQ12_32405 (A0A0R3M789)
  L-aspartate + ATP = 4-phospho-L-aspartate + ADP [RHEA:23776]
Step 2 of 4: aspartate-semialdehyde dehydrogenase (EC 1.2.1.11). Genes: asd (CQ12_22370, A0A0R3KK49), asd (CQ12_22650, A0A0R3L6W3)
  L-aspartate 4-semialdehyde + phosphate + NADP(+) = 4-phospho-L-aspartate + NADPH + H(+) [RHEA:24284]
Step 3 of 4: 4-hydroxy-tetrahydrodipicolinate synthase (EC 4.3.3.7). Genes: dapA (CQ12_18840, A0A0R3KRN7), dapA (CQ12_26750, A0A0R3LM95), dapA (CQ12_08135, A0A0R3LW86)
  L-aspartate 4-semialdehyde + pyruvate = (2S,4S)-4-hydroxy-2,3,4,5-tetrahydrodipicolinate + H2O + H(+) [RHEA:34171]

Sub-pathway: LL-2,6-diaminopimelate from (S)-tetrahydrodipicolinate (succinylase route)
Step 1 of 3: 2,3,4,5-tetrahydropyridine-2,6-dicarboxylate N-succinyltransferase (EC 2.3.1.117). Genes: dapD (CQ12_09060, A0A0R3KT57)
  (S)-2,3,4,5-tetrahydrodipicolinate + succinyl-CoA + H2O = (S)-2-succinylamino-6-oxoheptanedioate + CoA [RHEA:17325]
Step 3 of 3: succinyl-diaminopimelate desuccinylase (EC 3.5.1.18). Genes: dapE (CQ12_09050, A0A0R3KUC1)
  N-succinyl-(2S,6S)-2,6-diaminopimelate + H2O = (2S,6S)-2,6-diaminopimelate + succinate [RHEA:22608]

Sub-pathway: DL-2,6-diaminopimelate from LL-2,6-diaminopimelate
Step 1 of 1: diaminopimelate epimerase (EC 5.1.1.7). Genes: dapF (CQ12_22760, A0A0R3L4V8)
  (2S,6S)-2,6-diaminopimelate = meso-2,6-diaminopimelate [RHEA:15393]

Sub-pathway: L-lysine from DL-2,6-diaminopimelate
Step 1 of 1: diaminopimelate decarboxylase (EC 4.1.1.20). Genes: lysA (CQ12_24775, A0A0R3LH39)
  meso-2,6-diaminopimelate + H(+) = L-lysine + CO2 [RHEA:15101]

Pathway: L-lysine biosynthesis via DAP pathway (amino-acid biosynthesis) in Bradyrhizobium jicamae.
